RNA biosynthesis > organelle machinery > transcriptional regulation
Marchantia polymorpha, MapMan bin assignment (PLAZA 5.0)

Identifier: 15.6.2
Parent bin: RNA biosynthesis > organelle machinery
Child terms with annotated genes: RNA biosynthesis > organelle machinery > transcriptional regulation > basal transcription factor (Sigma) (4); RNA biosynthesis > organelle machinery > transcriptional regulation > transcription factor (mTERF) (15)

RNA biosynthesis > organelle machinery > transcriptional regulation > basal transcription factor (Sigma) (4):
Mapoly0009s0187 Mapoly0007s0071 Mapoly0007s0213 Mapoly0214s0004

RNA biosynthesis > organelle machinery > transcriptional regulation > transcription factor (mTERF) (15):
Mapoly0002s0047 Mapoly0042s0040 Mapoly0001s0533 Mapoly0007s0012 Mapoly0002s0171 Mapoly0053s0087 Mapoly0015s0200 Mapoly0036s0122 Mapoly0073s0074 Mapoly0175s0009 Mapoly0006s0185 Mapoly0216s0005 Mapoly0029s0044 Mapoly0118s0031 Mapoly0004s0173
